Phenylalanine, tyrosine and tryptophan biosynthesis in Leminorella richardii
Subsystem of 158841.3 (emmamglass/ProbioticsAndWomensHealth), a genome-scale metabolic model of Leminorella richardii. It holds 20 reactions and 29 genes.
The model file names no subsystems; reactions are grouped by the subsystem or pathway that their identifiers have in BiGG, VMH, KEGG or MetaCyc, so a group may be only a fragment of its pathway.
The model names genes by KEGG entries, such as lri:NCTC12151_00836. These are probably homologs, not this organism's own genes.

1. L-Arogenate hydro-lyase (decarboxylating) (rxn19253_c), EC 4.2.1.51, 4.2.1.91
   Pretyrosine + H+ → H2O + L-Phenylalanine + CO2  (cytosol)
   Genes: lri:NCTC12151_00836 or vbr:A6E01_16510 or bbay:A4V04_08065 or fcf:FNFX1_0187 or lne:FZC33_18180 or rhz:RHPLAN_60260 or lri:NCTC12151_00954

2. Shikimate 5-Dehydrogenase (rxn27110_c), EC 1.1.1.25, 1.1.1.282
   Shikimate + NADP ⇌ 3-Dehydroshikimate + NADPH + H+  (cytosol)
   Genes: ptp:RCA23_c30470 or lri:NCTC12151_00397 or puv:PUV_21100

3. 3-DEHYDROQUINATE-DEHYDRATASE-RXN (rxn30580_c), EC 4.2.1.10
   5-Dehydroquinate ⇌ H2O + 3-Dehydroshikimate  (cytosol)
   Genes: lri:NCTC12151_02961 or puv:PUV_21100

4. Dahpsyn-Rxn.N (rxn38069_c), EC 2.5.1.54, 4.1.2.15
   Phosphoenolpyruvate + H2O + D-Erythrose4-phosphate → DAHP + Phosphate  (cytosol)
   Genes: lri:NCTC12151_01720 or lri:NCTC12151_02168 or lri:NCTC12151_00922

5. 3-Dehydroquinate-Synthase-Rxn.D (rxn32559_c), EC 4.2.3.4
   DAHP → Phosphate + 5-Dehydroquinate  (cytosol)
   Genes: lri:NCTC12151_00268

6. L-arogenate:2-oxoglutarate aminotransferase (rxn37694_c), EC 2.6.1.57, 2.6.1.78
   Oxaloacetate + Pretyrosine ⇌ L-Aspartate + Prephenate  (cytosol)
   Genes: lri:NCTC12151_01602

7. Prephenate Dehydratase (rxn33346_c), EC 4.2.1.51, 4.2.1.91
   Prephenate + H+ → Phenylpyruvate + H2O + CO2  (cytosol)
   Genes: lri:NCTC12151_00836 or vbr:A6E01_16510 or bbay:A4V04_08065 or fcf:FNFX1_0187 or lne:FZC33_18180 or rhz:RHPLAN_60260 or lri:NCTC12151_00954

8. Prephenate Dehydrogenase (rxn33078_c), EC 1.3.1.12
   NAD + Prephenate → p-hydroxyphenylpyruvate + NADH + CO2  (cytosol)
   Genes: lri:NCTC12151_00923 or coq:D9V35_08255

9. Arogenate dehydrogenase (rxn27772_c), EC 1.3.1.43, 1.3.1.79
   NAD + Pretyrosine → NADH + CO2 + L-Tyrosine  (cytosol)
   Genes: coq:D9V35_08255

10. ATP:shikimate 3-phosphotransferase (rxn38710_c), EC 2.7.1.71
   ATP + Shikimate ⇌ ADP + H+ + 3-phosphoshikimate  (cytosol)
   Genes: lri:NCTC12151_00267

11. 3-Phosphoshikimate 1-Carboxyvinyltransferase (rxn33166_c), EC 2.5.1.19
   3-phosphoshikimate + Phosphoenolpyruvate → Phosphate + 5-O--1-Carboxyvinyl-3-phosphoshikimate  (cytosol)
   Genes: lri:NCTC12151_01420

12. Chorismate Synthase (rxn32460_c), EC 4.2.3.5
   5-O--1-Carboxyvinyl-3-phosphoshikimate → Phosphate + Chorismate  (cytosol)
   Genes: clap:NCTC11466_01257 or lri:NCTC12151_01155

13. Chorismate Mutase (rxn33299_c), EC 5.4.99.5
   Chorismate → Prephenate  (cytosol)
   Genes: lri:NCTC12151_00923 or lri:NCTC12151_00954

14. ANS (rxn38043_c), EC 4.1.3.27
   L-Glutamine + Chorismate → Anthranilate + Pyruvate + L-Glutamate + H+  (cytosol)
   Genes: lri:NCTC12151_01934 or lri:NCTC12151_01933

15. ANPRT (rxn38274_c), EC 2.4.2.18
   Anthranilate + PRPP → N-5-phosphoribosyl-anthranilate + PPi + H+  (cytosol)
   Genes: daa:AKL17_1428 or lri:NCTC12151_01936

16. Pra Isomerase (rxn28082_c), EC 5.3.1.24
   N-5-phosphoribosyl-anthranilate ⇌ 1-(2-carboxyphenylamino)-1-deoxyribulose 5-phosphate  (cytosol)
   Genes: lri:NCTC12151_01937

17. 1-(2-Carboxyphenylamino)-1-deoxy-D-ribulose-5-phosphate (rxn33706_c), EC 4.1.1.48
   1-(2-carboxyphenylamino)-1-deoxyribulose 5-phosphate + H+ → H2O + CO2 + Indoleglycerol phosphate  (cytosol)
   Genes: lri:NCTC12151_01937

18. (1S,2R)-1-C-(Indol-3-Yl)Glycerol 3-Phosphate D-Glyceraldehyde-3-Phosphate-Lyase (rxn33281_c), EC 4.1.2.8, 4.2.1.20
   Indoleglycerol phosphate ⇌ indol + Glyceraldehyde3-phosphate  (cytosol)
   Genes: lri:NCTC12151_01938 or lri:NCTC12151_01939

19. L-Serine hydro-lyase (adding indoleglycerol-phosphate) (rxn30979_c), EC 4.2.1.122, 4.2.1.20
   L-Serine + indol → L-Tryptophan + H2O  (cytosol)
   Genes: lri:NCTC12151_01938 or lri:NCTC12151_01939

20. Chorismate Pyruvate-Lyase (Amino-Accepting; Anthranilate-Forming) (rxn32242_c), EC 4.1.3.27
   NH3 + Chorismate → H2O + Pyruvate + H+ + Anthranilate  (cytosol)
   Genes: lri:NCTC12151_01934 or lri:NCTC12151_01933